Organism: Lupinus albus
Source: MapMan bin assignment (PLAZA 5.0)

Subgroup 1 (9):
Lalb_Chr06g0171341, Lalb_Chr09g0325781, Lalb_Chr14g0366011, Lalb_Chr23g0277831, Lalb_Chr03g0030191, Lalb_Chr06g0174821, Lalb_Chr02g0158681, Lalb_Chr19g0134671, Lalb_Chr01g0022311

LRR-X families (21):
Lalb_Chr02g0140951, Lalb_Chr02g0141511, Lalb_Chr02g0159941, Lalb_Chr03g0035901, Lalb_Chr06g0176571, Lalb_Chr07g0178211, Lalb_Chr07g0187981, Lalb_Chr07g0194631, Lalb_Chr11g0063591, Lalb_Chr11g0068131, Lalb_Chr12g0209281, Lalb_Chr13g0296281, Lalb_Chr13g0303021, Lalb_Chr15g0079861, Lalb_Chr19g0126451, Lalb_Chr19g0129791, Lalb_Chr20g0109571, Lalb_Chr21g0319151, Lalb_Chr23g0272401, Lalb_Chr25g0286271, Lalb_Chr25g0287311

Subgroup 3 (45):
Lalb_Chr08g0242791, Lalb_Chr02g0149301, Lalb_Chr10g0099021, Lalb_Chr03g0025491, Lalb_Chr07g0182851, Lalb_Chr11g0064721, Lalb_Chr11g0072811, Lalb_Chr01g0002311, Lalb_Chr16g0384051, Lalb_Chr15g0082371, Lalb_Chr19g0140451, Lalb_Chr02g0149001, Lalb_Chr09g0323811, Lalb_Chr16g0379101, Lalb_Chr04g0255531, Lalb_Chr04g0247741, Lalb_Chr03g0036741, Lalb_Chr22g0356751, Lalb_Chr05g0220481, Lalb_Chr06g0170721, Lalb_Chr05g0213901, Lalb_Chr01g0011101, Lalb_Chr08g0240721, Lalb_Chr10g0092351, Lalb_Chr18g0060211,
Lalb_Chr03g0041971, Lalb_Chr20g0113601, Lalb_Chr08g0242781, Lalb_Chr02g0150951, Lalb_Chr25g0287511, Lalb_Chr02g0141611, Lalb_Chr20g0121561, Lalb_Chr15g0083681, Lalb_Chr17g0348051, Lalb_Chr20g0123711, Lalb_Chr20g0110951, Lalb_Chr07g0188161, Lalb_Chr11g0064731, Lalb_Chr16g0385921, Lalb_Chr20g0122711, Lalb_Chr04g0249091, Lalb_Chr09g0329401, Lalb_Chr03g0029651, Lalb_Chr18g0050171, Lalb_Chr25g0285271

Subgroup 4 (16):
Lalb_Chr01g0022941, Lalb_Chr01g0023131, Lalb_Chr07g0188821, Lalb_Chr08g0231261, Lalb_Chr10g0105641, Lalb_Chr13g0295771, Lalb_Chr13g0300711, Lalb_Chr16g0380401, Lalb_Chr17g0335901, Lalb_Chr17g0347291, Lalb_Chr18g0057841, Lalb_Chr19g0124381, Lalb_Chr19g0124751, Lalb_Chr20g0108691, Lalb_Chr20g0113711, Lalb_Chr20g0113761

LRR-XIII families (6):
Lalb_Chr14g0366451, Lalb_Chr16g0380601, Lalb_Chr12g0196681, Lalb_Chr25g0285561, Lalb_Chr13g0303441, Lalb_Chr05g0215331

Subgroup 6 (3):
Lalb_Chr23g0265381, Lalb_Chr14g0369321, Lalb_Chr24g0398961

Subgroup 7 (6):
Lalb_Chr22g0352541, Lalb_Chr14g0371891, Lalb_Chr10g0092871, Lalb_Chr14g0371881, Lalb_Chr24g0397281, Lalb_Chr24g0397261

Subgroup 8 (28):
Lalb_Chr01g0023781, Lalb_Chr21g0311021, Lalb_Chr01g0003901, Lalb_Chr03g0043801, Lalb_Chr02g0148901, Lalb_Chr23g0265251, Lalb_Chr03g0032921, Lalb_Chr17g0335581, Lalb_Chr10g0092801, Lalb_Chr06g0174891, Lalb_Chr13g0303081, Lalb_Chr06g0161291, Lalb_Chr15g0076021, Lalb_Chr05g0226151, Lalb_Chr01g0017001, Lalb_Chr03g0034791, Lalb_Chr19g0123981, Lalb_Chr01g0007981, Lalb_Chr12g0200881, Lalb_Chr02g0141221, Lalb_Chr20g0109971, Lalb_Chr01g0006441, Lalb_Chr19g0132291, Lalb_Chr09g0333971, Lalb_Chr14g0374931,
Lalb_Chr04g0262221, Lalb_Chr20g0120081, Lalb_Chr25g0286661

Subgroup 9 (19):
Lalb_Chr02g0144811, Lalb_Chr05g0210841, Lalb_Chr21g0307921, Lalb_Chr10g0093761, Lalb_Chr15g0085391, Lalb_Chr09g0334891, Lalb_Chr09g0326231, Lalb_Chr02g0144801, Lalb_Chr02g0144771, Lalb_Chr02g0144761, Lalb_Chr06g0164921, Lalb_Chr06g0164901, Lalb_Chr06g0165361, Lalb_Chr06g0164911, Lalb_Chr21g0307871, Lalb_Chr15g0085381, Lalb_Chr21g0307881, Lalb_Chr21g0307891, Lalb_Chr21g0307901

Subgroup 10 (11):
Lalb_Chr13g0299691, Lalb_Chr01g0019461, Lalb_Chr08g0232151, Lalb_Chr06g0166901, Lalb_Chr22g0356981, Lalb_Chr02g0148331, Lalb_Chr01g0013421, Lalb_Chr02g0152821, Lalb_Chr06g0167801, Lalb_Chr20g0113421, Lalb_Chr15g0078071

Subgroup 11 (21):
Lalb_Chr01g0022641, Lalb_Chr01g0022671, Lalb_Chr04g0251461, Lalb_Chr04g0252521, Lalb_Chr05g0215021, Lalb_Chr06g0161491, Lalb_Chr10g0103041, Lalb_Chr10g0104121, Lalb_Chr13g0297621, Lalb_Chr14g0367001, Lalb_Chr14g0367011, Lalb_Chr15g0085151, Lalb_Chr16g0380271, Lalb_Chr17g0345891, Lalb_Chr17g0348971, Lalb_Chr18g0053141, Lalb_Chr19g0124311, Lalb_Chr19g0125221, Lalb_Chr19g0135241, Lalb_Chr20g0121861, Lalb_Chr24g0401901

Subgroup 12 (20):
Lalb_Chr02g0141701, Lalb_Chr02g0158531, Lalb_Chr05g0216701, Lalb_Chr06g0161891, Lalb_Chr07g0180001, Lalb_Chr07g0185211, Lalb_Chr07g0189481, Lalb_Chr10g0092451, Lalb_Chr10g0099441, Lalb_Chr11g0075411, Lalb_Chr12g0202871, Lalb_Chr12g0203911, Lalb_Chr13g0296791, Lalb_Chr13g0300641, Lalb_Chr15g0090511, Lalb_Chr16g0382121, Lalb_Chr17g0341681, Lalb_Chr18g0054661, Lalb_Chr18g0060621, Lalb_Chr21g0305661

Subgroup 13 (10):
Lalb_Chr02g0145781, Lalb_Chr04g0257601, Lalb_Chr06g0165881, Lalb_Chr07g0187791, Lalb_Chr09g0326761, Lalb_Chr10g0091381, Lalb_Chr10g0096441, Lalb_Chr10g0096451, Lalb_Chr14g0371021, Lalb_Chr24g0397911

Subgroup 14 (14):
Lalb_Chr01g0013171, Lalb_Chr01g0013631, Lalb_Chr02g0152271, Lalb_Chr03g0037921, Lalb_Chr04g0249871, Lalb_Chr04g0249961, Lalb_Chr04g0263521, Lalb_Chr05g0227441, Lalb_Chr09g0322711, Lalb_Chr09g0322721, Lalb_Chr14g0363221, Lalb_Chr22g0351571, Lalb_Chr24g0394771, Lalb_Chr25g0280171

Subgroup 15 (14):
Lalb_Chr00c44g0412611, Lalb_Chr04g0258161, Lalb_Chr05g0222881, Lalb_Chr09g0322491, Lalb_Chr09g0326351, Lalb_Chr09g0335001, Lalb_Chr10g0092341, Lalb_Chr10g0099571, Lalb_Chr14g0371551, Lalb_Chr16g0377881, Lalb_Chr16g0392391, Lalb_Chr17g0336561, Lalb_Chr17g0341771, Lalb_Chr24g0397561

Subgroup 16 (6):
Lalb_Chr01g0020271, Lalb_Chr21g0306641, Lalb_Chr06g0163221, Lalb_Chr17g0343601, Lalb_Chr20g0123531, Lalb_Chr07g0185761

G-Lectin families (35):
Lalb_Chr15g0090161, Lalb_Chr12g0209971, Lalb_Chr16g0383331, Lalb_Chr20g0122481, Lalb_Chr07g0194311, Lalb_Chr18g0059021, Lalb_Chr20g0122521, Lalb_Chr01g0009931, Lalb_Chr20g0122511, Lalb_Chr19g0129711, Lalb_Chr03g0040591, Lalb_Chr19g0135591, Lalb_Chr23g0270951, Lalb_Chr19g0134591, Lalb_Chr03g0030291, Lalb_Chr23g0268501, Lalb_Chr05g0218071, Lalb_Chr05g0218091, Lalb_Chr20g0122471, Lalb_Chr19g0134601, Lalb_Chr14g0366491, Lalb_Chr20g0121531, Lalb_Chr25g0287391, Lalb_Chr20g0110051, Lalb_Chr07g0194401,
Lalb_Chr18g0058991, Lalb_Chr20g0122461, Lalb_Chr12g0197761, Lalb_Chr19g0129721, Lalb_Chr23g0267331, Lalb_Chr20g0110131, Lalb_Chr21g0305331, Lalb_Chr20g0122501, Lalb_Chr03g0030301, Lalb_Chr03g0039001

Subgroup 18 (11):
Lalb_Chr03g0042521, Lalb_Chr03g0042531, Lalb_Chr05g0227111, Lalb_Chr09g0322861, Lalb_Chr16g0378101, Lalb_Chr16g0378321, Lalb_Chr18g0045931, Lalb_Chr18g0052981, Lalb_Chr18g0058181, Lalb_Chr20g0112321, Lalb_Chr23g0266761

Subgroup 19 (8):
Lalb_Chr04g0250591, Lalb_Chr08g0231691, Lalb_Chr10g0105151, Lalb_Chr14g0372471, Lalb_Chr15g0082921, Lalb_Chr17g0346791, Lalb_Chr21g0314771, Lalb_Chr24g0396841

Subgroup 20 (1):
Lalb_Chr08g0232761

URK families (4):
Lalb_Chr14g0375931 Lalb_Chr10g0100931 Lalb_Chr16g0384801 Lalb_Chr17g0343091

Subgroup 22 (58):
Lalb_Chr01g0001651 Lalb_Chr01g0007291 Lalb_Chr01g0018391 Lalb_Chr01g0023321 Lalb_Chr02g0145751 Lalb_Chr03g0032021 Lalb_Chr03g0041951 Lalb_Chr03g0043471 Lalb_Chr03g0043481 Lalb_Chr04g0249701 Lalb_Chr04g0250381 Lalb_Chr04g0251421 Lalb_Chr04g0253711 Lalb_Chr04g0263681 Lalb_Chr05g0221551 Lalb_Chr05g0223781 Lalb_Chr05g0224301 Lalb_Chr05g0226331 Lalb_Chr07g0178691 Lalb_Chr07g0181291 Lalb_Chr07g0191031 Lalb_Chr08g0231441 Lalb_Chr08g0232681 Lalb_Chr08g0236871 Lalb_Chr09g0330301
Lalb_Chr09g0332661 Lalb_Chr10g0096371 Lalb_Chr10g0101361 Lalb_Chr10g0102871 Lalb_Chr10g0105321 Lalb_Chr11g0062691 Lalb_Chr12g0197661 Lalb_Chr12g0200251 Lalb_Chr13g0302221 Lalb_Chr15g0085681 Lalb_Chr15g0088801 Lalb_Chr16g0390511 Lalb_Chr16g0390811 Lalb_Chr17g0338811 Lalb_Chr17g0342171 Lalb_Chr17g0343491 Lalb_Chr17g0346071 Lalb_Chr18g0047551 Lalb_Chr18g0054111 Lalb_Chr18g0058021 Lalb_Chr19g0124191 Lalb_Chr19g0125471 Lalb_Chr20g0120091 Lalb_Chr21g0308371 Lalb_Chr21g0315381
Lalb_Chr23g0267261 Lalb_Chr23g0269241 Lalb_Chr23g0271421 Lalb_Chr23g0272111 Lalb_Chr23g0273431 Lalb_Chr23g0276351 Lalb_Chr24g0392691 Lalb_Chr24g0401761

Subgroup 23 (68):
Lalb_Chr01g0008461, Lalb_Chr01g0015481, Lalb_Chr01g0023701, Lalb_Chr02g0143561, Lalb_Chr02g0148581, Lalb_Chr02g0155131, Lalb_Chr03g0029941, Lalb_Chr03g0043721, Lalb_Chr04g0252091, Lalb_Chr04g0261041, Lalb_Chr05g0211071, Lalb_Chr05g0218491, Lalb_Chr05g0220221, Lalb_Chr05g0221791, Lalb_Chr05g0229171, Lalb_Chr06g0163811, Lalb_Chr06g0173371, Lalb_Chr06g0174821, Lalb_Chr06g0176051, Lalb_Chr06g0176631, Lalb_Chr07g0180281, Lalb_Chr07g0182681, Lalb_Chr07g0182711, Lalb_Chr07g0185881, Lalb_Chr07g0193981,
Lalb_Chr08g0236451, Lalb_Chr09g0319971, Lalb_Chr09g0321391, Lalb_Chr09g0327671, Lalb_Chr09g0329171, Lalb_Chr09g0330441, Lalb_Chr09g0332021, Lalb_Chr10g0106791, Lalb_Chr11g0064901, Lalb_Chr11g0070271, Lalb_Chr11g0072921, Lalb_Chr12g0199241, Lalb_Chr12g0201541, Lalb_Chr12g0204541, Lalb_Chr12g0209621, Lalb_Chr13g0298461, Lalb_Chr13g0300351, Lalb_Chr14g0366011, Lalb_Chr14g0367521, Lalb_Chr14g0367681, Lalb_Chr15g0086531, Lalb_Chr15g0087891, Lalb_Chr15g0089801, Lalb_Chr16g0376431, Lalb_Chr16g0377311,
Lalb_Chr16g0385661, Lalb_Chr17g0344601, Lalb_Chr18g0054961, Lalb_Chr18g0056881, Lalb_Chr19g0129281, Lalb_Chr19g0130331, Lalb_Chr19g0133221, Lalb_Chr19g0133231, Lalb_Chr20g0108511, Lalb_Chr20g0109111, Lalb_Chr20g0120831, Lalb_Chr20g0121841, Lalb_Chr21g0312641, Lalb_Chr22g0353361, Lalb_Chr22g0356951, Lalb_Chr23g0275831, Lalb_Chr25g0284561, Lalb_Chr25g0288691

MLK families (6):
Lalb_Chr04g0254541 Lalb_Chr05g0211631 Lalb_Chr09g0320701 Lalb_Chr17g0342331 Lalb_Chr21g0316801 Lalb_Chr24g0402131

Subgroup 25 (7):
Lalb_Chr05g0223601, Lalb_Chr14g0372851, Lalb_Chr24g0393811, Lalb_Chr01g0013361, Lalb_Chr25g0280631, Lalb_Chr14g0368941, Lalb_Chr24g0396311

Receptor-like (3):
Lalb_Chr01g0023741, Lalb_Chr03g0043761, Lalb_Chr19g0124001

Receptor-like (6):
Lalb_Chr04g0252411, Lalb_Chr07g0179321, Lalb_Chr10g0103181, Lalb_Chr15g0082631, Lalb_Chr17g0339431, Lalb_Chr18g0050631

Receptor-like (12):
Lalb_Chr01g0002581, Lalb_Chr03g0025721, Lalb_Chr04g0259191, Lalb_Chr05g0226501, Lalb_Chr06g0167351, Lalb_Chr07g0181751, Lalb_Chr08g0233041, Lalb_Chr10g0106621, Lalb_Chr12g0200591, Lalb_Chr15g0077741, Lalb_Chr16g0388661, Lalb_Chr17g0348221

Receptor-like (24):
Lalb_Chr21g0310801, Lalb_Chr16g0381601, Lalb_Chr21g0306651, Lalb_Chr19g0139091, Lalb_Chr15g0084841, Lalb_Chr20g0118251, Lalb_Chr13g0300151, Lalb_Chr15g0087131, Lalb_Chr11g0066201, Lalb_Chr05g0228541, Lalb_Chr23g0271191, Lalb_Chr07g0177501, Lalb_Chr05g0216421, Lalb_Chr08g0238201, Lalb_Chr12g0203041, Lalb_Chr23g0272661, Lalb_Chr02g0142961, Lalb_Chr07g0180211, Lalb_Chr15g0083981, Lalb_Chr07g0180541, Lalb_Chr01g0001891, Lalb_Chr17g0343581, Lalb_Chr18g0055861, Lalb_Chr02g0148451

RLCK-VII receptor-like families (79):
Lalb_Chr13g0303331, Lalb_Chr02g0149341, Lalb_Chr05g0217101, Lalb_Chr09g0324031, Lalb_Chr03g0042281, Lalb_Chr06g0168381, Lalb_Chr02g0159491, Lalb_Chr12g0198131, Lalb_Chr03g0033661, Lalb_Chr02g0156051, Lalb_Chr20g0118051, Lalb_Chr04g0263561, Lalb_Chr14g0363621, Lalb_Chr08g0244711, Lalb_Chr17g0346191, Lalb_Chr03g0040681, Lalb_Chr23g0265731, Lalb_Chr14g0375111, Lalb_Chr01g0024021, Lalb_Chr04g0257161, Lalb_Chr11g0061561, Lalb_Chr03g0041831, Lalb_Chr13g0290731, Lalb_Chr16g0386321, Lalb_Chr06g0175511,
Lalb_Chr04g0246931, Lalb_Chr18g0053261, Lalb_Chr18g0056241, Lalb_Chr22g0350121, Lalb_Chr08g0232601, Lalb_Chr12g0204611, Lalb_Chr05g0215311, Lalb_Chr24g0394351, Lalb_Chr02g0153561, Lalb_Chr11g0061551, Lalb_Chr09g0335281, Lalb_Chr04g0248561, Lalb_Chr19g0137561, Lalb_Chr12g0200181, Lalb_Chr11g0063381, Lalb_Chr06g0171291, Lalb_Chr15g0080361, Lalb_Chr10g0098061, Lalb_Chr02g0159611, Lalb_Chr25g0289311, Lalb_Chr23g0273041, Lalb_Chr05g0230291, Lalb_Chr17g0340381, Lalb_Chr13g0299431, Lalb_Chr24g0394131,
Lalb_Chr03g0026621, Lalb_Chr19g0125301, Lalb_Chr18g0048301, Lalb_Chr21g0311341, Lalb_Chr04g0256321, Lalb_Chr15g0087441, Lalb_Chr05g0223821, Lalb_Chr13g0304141, Lalb_Chr09g0332011, Lalb_Chr10g0097981, Lalb_Chr16g0380571, Lalb_Chr01g0003971, Lalb_Chr09g0321221, Lalb_Chr17g0335651, Lalb_Chr04g0256221, Lalb_Chr05g0230211, Lalb_Chr15g0076091, Lalb_Chr01g0008331, Lalb_Chr08g0232641, Lalb_Chr11g0071571, Lalb_Chr09g0329721, Lalb_Chr17g0340471, Lalb_Chr16g0391611, Lalb_Chr07g0185921, Lalb_Chr04g0251271,
Lalb_Chr19g0137841, Lalb_Chr25g0289041, Lalb_Chr15g0086971, Lalb_Chr04g0261831

RLCK-VIII receptor-like families (14):
Lalb_Chr01g0004441, Lalb_Chr02g0144291, Lalb_Chr02g0147051, Lalb_Chr03g0027491, Lalb_Chr04g0259571, Lalb_Chr04g0260151, Lalb_Chr06g0164481, Lalb_Chr12g0200611, Lalb_Chr15g0079091, Lalb_Chr18g0048031, Lalb_Chr19g0137141, Lalb_Chr21g0307581, Lalb_Chr21g0309811, Lalb_Chr24g0394731

RLCK-IX receptor-like families (31):
Lalb_Chr25g0281071 Lalb_Chr24g0392711 Lalb_Chr24g0394171 Lalb_Chr14g0362321 Lalb_Chr04g0264281 Lalb_Chr14g0364081 Lalb_Chr08g0244961 Lalb_Chr04g0264791 Lalb_Chr07g0184321 Lalb_Chr17g0339571 Lalb_Chr16g0390791 Lalb_Chr24g0402531 Lalb_Chr09g0331971 Lalb_Chr23g0269221 Lalb_Chr16g0390801 Lalb_Chr10g0096901 Lalb_Chr14g0362311 Lalb_Chr19g0126921 Lalb_Chr12g0199901 Lalb_Chr04g0264801 Lalb_Chr01g0011611 Lalb_Chr23g0267871 Lalb_Chr05g0223771 Lalb_Chr24g0401791 Lalb_Chr22g0359741
Lalb_Chr24g0392701 Lalb_Chr01g0003671 Lalb_Chr22g0351961 Lalb_Chr18g0048941 Lalb_Chr14g0375491 Lalb_Chr21g0305121

Subgroup 33 (5):
Lalb_Chr05g0225411, Lalb_Chr03g0033201, Lalb_Chr03g0039581, Lalb_Chr19g0131361, Lalb_Chr21g0311831

Receptor-like (4):
Lalb_Chr14g0361831, Lalb_Chr14g0374011, Lalb_Chr22g0350701, Lalb_Chr23g0268361

Receptor-like (7):
Lalb_Chr00c36g0408881, Lalb_Chr00c36g0408901, Lalb_Chr01g0008901, Lalb_Chr02g0140831, Lalb_Chr03g0032971, Lalb_Chr07g0189541, Lalb_Chr24g0392841

Receptor-like (12):
Lalb_Chr17g0339771, Lalb_Chr01g0003411, Lalb_Chr05g0220611, Lalb_Chr16g0377101, Lalb_Chr16g0389951, Lalb_Chr16g0386091, Lalb_Chr04g0246981, Lalb_Chr10g0097071, Lalb_Chr23g0265851, Lalb_Chr03g0026351, Lalb_Chr12g0209421, Lalb_Chr05g0224811

Receptor-like (7):
Lalb_Chr01g0012341 Lalb_Chr02g0140841 Lalb_Chr03g0032951 Lalb_Chr12g0199181 Lalb_Chr14g0373821 Lalb_Chr14g0373841 Lalb_Chr25g0279271

Receptor-like (1):
Lalb_Chr18g0052301

Subgroup 39 (14):
Lalb_Chr04g0253991 Lalb_Chr19g0135411 Lalb_Chr20g0122121 Lalb_Chr21g0317081 Lalb_Chr17g0343151 Lalb_Chr20g0118921 Lalb_Chr18g0059841 Lalb_Chr15g0087741 Lalb_Chr18g0044831 Lalb_Chr04g0261281 Lalb_Chr10g0101051 Lalb_Chr01g0005371 Lalb_Chr25g0278521 Lalb_Chr18g0047751

LRR-VI families (18):
Lalb_Chr03g0032321, Lalb_Chr05g0211861, Lalb_Chr05g0224881, Lalb_Chr06g0174301, Lalb_Chr07g0186421, Lalb_Chr08g0231551, Lalb_Chr08g0237061, Lalb_Chr09g0321071, Lalb_Chr11g0075061, Lalb_Chr12g0205071, Lalb_Chr13g0295161, Lalb_Chr14g0364751, Lalb_Chr15g0086131, Lalb_Chr18g0051241, Lalb_Chr18g0054591, Lalb_Chr21g0317281, Lalb_Chr22g0358821, Lalb_Chr23g0277051

Subgroup 41 (13):
Lalb_Chr04g0258031 Lalb_Chr07g0179851 Lalb_Chr07g0186401 Lalb_Chr07g0190361 Lalb_Chr08g0234131 Lalb_Chr08g0239181 Lalb_Chr09g0324611 Lalb_Chr13g0300871 Lalb_Chr16g0377581 Lalb_Chr16g0379891 Lalb_Chr18g0054621 Lalb_Chr22g0354461 Lalb_Chr23g0272181

LRR-VIII families (17):
Lalb_Chr01g0023921, Lalb_Chr18g0054091, Lalb_Chr03g0031261, Lalb_Chr03g0031271, Lalb_Chr01g0016471, Lalb_Chr16g0391991, Lalb_Chr19g0133741, Lalb_Chr15g0089591, Lalb_Chr10g0106831, Lalb_Chr03g0031281, Lalb_Chr03g0031711, Lalb_Chr25g0285661, Lalb_Chr25g0285671, Lalb_Chr18g0059301, Lalb_Chr03g0031681, Lalb_Chr19g0123911, Lalb_Chr13g0295381

Subgroup 43 (11):
Lalb_Chr04g0258741, Lalb_Chr07g0186911, Lalb_Chr08g0230511, Lalb_Chr09g0330741, Lalb_Chr10g0104191, Lalb_Chr14g0376001, Lalb_Chr16g0387391, Lalb_Chr17g0338391, Lalb_Chr17g0345961, Lalb_Chr20g0111371, Lalb_Chr25g0288001

MapMan bin: Protein modification > phosphorylation > TKL protein kinase superfamily
Identifier: 18.4.1
Parent bin: Protein modification > phosphorylation
Child terms with annotated genes: Protein modification > phosphorylation > TKL protein kinase superfamily > protein kinase (LRR-I) (9); Protein modification > phosphorylation > TKL protein kinase superfamily > LRR-X protein kinase families (21); Protein modification > phosphorylation > TKL protein kinase superfamily > protein kinase (LRR-XI) (45); Protein modification > phosphorylation > TKL protein kinase superfamily > protein kinase (LRR-XII) (16); Protein modification > phosphorylation > TKL protein kinase superfamily > LRR-XIII protein kinase families (6); Protein modification > phosphorylation > TKL protein kinase superfamily > protein kinase (LRR-XIV) (3); Protein modification > phosphorylation > TKL protein kinase superfamily > protein kinase (LRR-XV) (6); Protein modification > phosphorylation > TKL protein kinase superfamily > protein kinase (CrlRLK1) (28); Protein modification > phosphorylation > TKL protein kinase superfamily > protein kinase (DUF26) (19); Protein modification > phosphorylation > TKL protein kinase superfamily > protein kinase (Extensin) (11); Protein modification > phosphorylation > TKL protein kinase superfamily > protein kinase (L-lectin) (21); Protein modification > phosphorylation > TKL protein kinase superfamily > protein kinase (LRR-II) (20); Protein modification > phosphorylation > TKL protein kinase superfamily > protein kinase (LRK10-1-like) (10); Protein modification > phosphorylation > TKL protein kinase superfamily > protein kinase (LysM) (14); Protein modification > phosphorylation > TKL protein kinase superfamily > protein kinase (PERK) (14); Protein modification > phosphorylation > TKL protein kinase superfamily > protein kinase (RKF3) (6); Protein modification > phosphorylation > TKL protein kinase superfamily > G-Lectin protein kinase families (35); Protein modification > phosphorylation > TKL protein kinase superfamily > protein kinase (WAK/WAKL) (11); Protein modification > phosphorylation > TKL protein kinase superfamily > protein kinase (Crinkly-like) (8); Protein modification > phosphorylation > TKL protein kinase superfamily > protein kinase (C-Lectin) (1); Protein modification > phosphorylation > TKL protein kinase superfamily > URK kinase families (4); Protein modification > phosphorylation > TKL protein kinase superfamily > protein kinase (LRR-III) (58); Protein modification > phosphorylation > TKL protein kinase superfamily > protein kinase (MAP3K-RAF) (68); Protein modification > phosphorylation > TKL protein kinase superfamily > MLK protein kinase families (6); Protein modification > phosphorylation > TKL protein kinase superfamily > protein kinase (PERK-related) (7); Protein modification > phosphorylation > TKL protein kinase superfamily > receptor-like protein kinase (RLCK-II) (3); Protein modification > phosphorylation > TKL protein kinase superfamily > receptor-like protein kinase (RLCK-IV) (6); Protein modification > phosphorylation > TKL protein kinase superfamily > receptor-like protein kinase (RLCK-V) (12); Protein modification > phosphorylation > TKL protein kinase superfamily > receptor-like protein kinase (RLCK-VI) (24); Protein modification > phosphorylation > TKL protein kinase superfamily > RLCK-VII receptor-like protein kinase families (79); Protein modification > phosphorylation > TKL protein kinase superfamily > RLCK-VIII receptor-like protein kinase families (14); Protein modification > phosphorylation > TKL protein kinase superfamily > RLCK-IX receptor-like protein kinase families (31); Protein modification > phosphorylation > TKL protein kinase superfamily > protein kinase (LRR-IV) (5); Protein modification > phosphorylation > TKL protein kinase superfamily > receptor-like protein kinase (RLCK-X) (4); Protein modification > phosphorylation > TKL protein kinase superfamily > receptor-like protein kinase (RLCK-XI) (7); Protein modification > phosphorylation > TKL protein kinase superfamily > receptor-like protein kinase (RLCK-XII) (12); Protein modification > phosphorylation > TKL protein kinase superfamily > receptor-like protein kinase (RLCK-XV) (7); Protein modification > phosphorylation > TKL protein kinase superfamily > receptor-like protein kinase (RLCK-Os) (1); Protein modification > phosphorylation > TKL protein kinase superfamily > protein kinase (LRR-V) (14); Protein modification > phosphorylation > TKL protein kinase superfamily > LRR-VI protein kinase families (18); Protein modification > phosphorylation > TKL protein kinase superfamily > protein kinase (LRR-VII) (13); Protein modification > phosphorylation > TKL protein kinase superfamily > LRR-VIII protein kinase families (17); Protein modification > phosphorylation > TKL protein kinase superfamily > protein kinase (LRR-IX) (11)
